FLRT3
Organism: Ovis aries

Receptors in cell-cell communication lists:
- ADGRL1: listed by ConnectomeDB2025; inferred from the human pair; PMID 22405201, 24273166, 30477585
- ADGRL3: listed by ConnectomeDB2025; inferred from the human pair; PMID 22405201, 30477585, 36746957
- FLRT3: listed by ConnectomeDB2025; inferred from the human pair; PMID 16440004, 25374360
- UNC5B: listed by ConnectomeDB2025; inferred from the human pair; PMID 21673655, 26633812
- UNC5C: listed by ConnectomeDB2025; inferred from the human pair; PMID 26633812
- UNC5D: listed by ConnectomeDB2025; inferred from the human pair; PMID 21673655, 26633812